Gluconeogenesis in Fusarium graminearum PH-1

Class: Carbohydrate biosynthesis. Proteins placed by automatic annotation (unreviewed entries).

Member: pyruvate, water dikinase (EC 2.7.9.2). Genes: FGRAMPH1_01T08121 (I1S148)
  pyruvate + ATP + H2O = phosphoenolpyruvate + AMP + phosphate + 2 H(+) [RHEA:11364]
Member: triose-phosphate isomerase (EC 5.3.1.1). Genes: FGRAMPH1_01T22955 (V6RLM7)
  D-glyceraldehyde 3-phosphate = dihydroxyacetone phosphate [RHEA:18585]
Member: phosphoenolpyruvate carboxykinase (ATP) (EC 4.1.1.49). Genes: FGRAMPH1_01T10353 (A0A1C3YM86)
  oxaloacetate + ATP = phosphoenolpyruvate + ADP + CO2 [RHEA:18617]
